Organism: Halothiobacillus diazotrophicus. Proteins placed by automatic annotation (unreviewed entries).

Member. Genes: A9404_02295 (A0A191ZES9)
  C-terminal L-cysteinyl-[HypE protein] + carbamoyl phosphate + ATP + H2O = C-terminal S-carboxamide-L-cysteinyl-[HypE protein] + AMP + phosphate + diphosphate + H(+) [RHEA:55636]

Pathway: [NiFe] hydrogenase maturation (protein modification) in Halothiobacillus diazotrophicus.
